Organism: Actinoplanes lutulentus. Proteins placed by automatic annotation (unreviewed entries).

Sub-pathway: L-tryptophan from chorismate
Step 1 of 5: anthranilate synthase (EC 4.1.3.27). Genes: trpE (B0I29_10421, A0A327ZE10)
  chorismate + L-glutamine = anthranilate + pyruvate + L-glutamate + H(+) [RHEA:21732]
Step 2 of 5: anthranilate phosphoribosyltransferase (EC 2.4.2.18). Genes: trpD (B0I29_104179, A0A327ZEK1)
  N-(5-phospho-beta-D-ribosyl)anthranilate + diphosphate = 5-phospho-alpha-D-ribose 1-diphosphate + anthranilate [RHEA:11768]
Step 4 of 5: indole-3-glycerol-phosphate synthase (EC 4.1.1.48). Genes: trpC (B0I29_10418, A0A327ZE42)
  1-(2-carboxyphenylamino)-1-deoxy-D-ribulose 5-phosphate + H(+) = (1S,2R)-1-C-(indol-3-yl)glycerol 3-phosphate + CO2 + H2O [RHEA:23476]
Step 5 of 5: tryptophan synthase (EC 4.2.1.20). Genes: trpA (B0I29_114159, A0A327Z5Z2), trpB (B0I29_114158, A0A327Z6D9), trpA (B0I29_10416, A0A327ZDS0), trpB (B0I29_10417, A0A327ZLZ7)
  (1S,2R)-1-C-(indol-3-yl)glycerol 3-phosphate + L-serine = D-glyceraldehyde 3-phosphate + L-tryptophan + H2O [RHEA:10532]

Pathway: L-tryptophan biosynthesis (amino-acid biosynthesis) in Actinoplanes lutulentus.
